Butanoate metabolism - Fimbriimonas ginsengisoli
KEGG pathway fgi00650
Organism: Fimbriimonas ginsengisoli (Prokaryotes > Bacteria > Armatimonadota > Fimbriimonas)
Projected from a reference pathway through KEGG orthologs, so not all of it need apply to this organism.
Class: Metabolism > Carbohydrate metabolism

Reactions
  Acetyl-CoA <=> Acetoacetyl-CoA. 2 Acetyl-CoA <=> CoA + Acetoacetyl-CoA (R00238, EC 2.3.1.9). Catalysed by acetyl-CoA C-acetyltransferase: OP10G_3501.
  (S)-3-Hydroxy-3-methylglutaryl-CoA => Acetoacetate + Acetyl-CoA. (S)-3-Hydroxy-3-methylglutaryl-CoA <=> Acetyl-CoA + Acetoacetate (R01360, EC 4.1.3.4). Catalysed by hydroxymethylglutaryl-CoA lyase: OP10G_2849.
  Acetoacetate <=> Acetoacetyl-CoA. Succinyl-CoA + Acetoacetate <=> Succinate + Acetoacetyl-CoA (R00410, EC 2.8.3.5). Catalysed by 3-oxoacid CoA-transferase subunit A: OP10G_1330; 3-oxoacid CoA-transferase subunit B: OP10G_2346.
  Succinate <=> Fumarate. Quinone + Succinate <=> Hydroquinone + Fumarate (R02164, EC 1.3.5.1). Catalysed by succinate dehydrogenase flavoprotein subunit: OP10G_1612; succinate dehydrogenase iron-sulfur subunit: OP10G_4134; succinate dehydrogenase cytochrome b subunit: OP10G_4038.
  Pyruvate => (S)-2-Acetolactate. (S)-2-Acetolactate + CO2 <=> 2 Pyruvate (R00226, EC 2.2.1.6). Catalysed by acetolactate synthase I/II/III large subunit: OP10G_0209; acetolactate synthase I/III small subunit: OP10G_0211.
  (S)-2-Acetolactate => (R)-Acetoin. (S)-2-Acetolactate <=> (R)-Acetoin + CO2 (R02948, EC 4.1.1.5). Catalysed by acetolactate decarboxylase: OP10G_4234.
  (S)-3-Hydroxybutanoyl-CoA <=> Acetoacetyl-CoA. (S)-3-Hydroxybutanoyl-CoA + NAD+ <=> Acetoacetyl-CoA + NADH + H+ (R01975, EC 1.1.1.35). Catalysed by 3-hydroxyacyl-CoA dehydrogenase: OP10G_4259.
